MapMan bin: Cell division > DNA replication > preinitiation > helicase loading factor (CDC6)
Species: Arabidopsis thaliana
Database: MapMan bin assignment (MapMan store resource 532)
Identifier: 13.1.1.4
Parent bin: Cell division > DNA replication > preinitiation

Genes assigned to this bin (2):
- CDC6 (cell division control 6)
- AT1G07270 (Cell division control, Cdc6)
